Regulon: Sobic.003G442100 targets
Species: Sorghum bicolor
Database: PlantRegMap
Method: promoter motif matches that lie in conserved elements or pass the FunTFBS conservation filter

Targets with a functional binding site (FunTFBS) (12):
Sobic.001G430800, Sobic.002G163500, Sobic.002G292700, Sobic.002G351200, Sobic.002G378200, Sobic.003G014900, Sobic.004G308600, Sobic.005G086400, Sobic.006G196800, Sobic.007G060100, Sobic.007G172800, Sobic.009G119400

Targets with a motif in a conserved element (113):
Sobic.001G048766, Sobic.001G053800, Sobic.001G059200, Sobic.001G059300, Sobic.001G089100, Sobic.001G108900, Sobic.001G112100, Sobic.001G152000, Sobic.001G184650, Sobic.001G222800, Sobic.001G226401, Sobic.001G262700, Sobic.001G377300, Sobic.001G394250, Sobic.001G401500, Sobic.001G403800, Sobic.001G417700, Sobic.001G417800, Sobic.001G419300, Sobic.001G426000, Sobic.001G426100, Sobic.001G428400, Sobic.001G455433, Sobic.001G467200, Sobic.001G502100,
Sobic.002G082600, Sobic.002G200100, Sobic.002G200200, Sobic.002G241600, Sobic.002G272300, Sobic.002G288000, Sobic.002G375400, Sobic.002G424100, Sobic.003G028100, Sobic.003G038200, Sobic.003G038300, Sobic.003G050800, Sobic.003G062200, Sobic.003G067100, Sobic.003G085800, Sobic.003G102700, Sobic.003G160600, Sobic.003G186200, Sobic.003G215700, Sobic.003G227100, Sobic.003G276300, Sobic.003G302466, Sobic.003G366300, Sobic.003G392000, Sobic.003G408900,
Sobic.003G442300, Sobic.004G031900, Sobic.004G045200, Sobic.004G047900, Sobic.004G058100, Sobic.004G126700, Sobic.004G193700, Sobic.004G234900, Sobic.004G243100, Sobic.004G245600, Sobic.004G286200, Sobic.004G286250, Sobic.004G300300, Sobic.004G309500, Sobic.004G326600, Sobic.004G349000, Sobic.004G349100, Sobic.005G094332, Sobic.005G098400, Sobic.005G157500, Sobic.005G177600, Sobic.005G188200, Sobic.005G192200, Sobic.006G090100, Sobic.006G120200,
Sobic.006G169500, Sobic.006G171050, Sobic.006G174725, Sobic.006G182401, Sobic.006G212700, Sobic.006G278100, Sobic.007G113600, Sobic.007G175500, Sobic.007G193700, Sobic.007G197000, Sobic.007G197400, Sobic.007G197450, Sobic.007G219400, Sobic.007G221300, Sobic.008G050600, Sobic.008G189600, Sobic.009G015133, Sobic.009G045800, Sobic.009G080600, Sobic.009G121200, Sobic.009G167800, Sobic.009G174600, Sobic.009G199401, Sobic.009G232400, Sobic.009G250000,
Sobic.010G038500, Sobic.010G039800, Sobic.010G092400, Sobic.010G097300, Sobic.010G099600, Sobic.010G106000, Sobic.010G194900, Sobic.010G217800, Sobic.010G217900, Sobic.010G230600, Sobic.010G235300, Sobic.K023800, Sobic.K033000
